A KEGG organism pathway
Organism: Spirosoma linguale (Prokaryotes > Bacteria > Bacteroidota > Spirosoma)
Projected from a reference pathway through KEGG orthologs, so not all of it need apply to this organism.

[Reaction sequence 1]
1. Acetyl-CoA + Oxaloacetate <=> Citrate. Citrate + CoA <=> Acetyl-CoA + H2O + Oxaloacetate (R00351, EC 2.3.3.1). Catalysed by citrate synthase: Slin_5036.
2. Citrate <=> Isocitrate. Citrate <=> cis-Aconitate + H2O (R01325, EC 4.2.1.3). Catalysed by aconitate hydratase A / 2-methylisocitrate dehydratase: Slin_2025. Then: Isocitrate <=> cis-Aconitate + H2O (R01900, EC 4.2.1.3). Catalysed by aconitate hydratase A / 2-methylisocitrate dehydratase: Slin_2025. Alternatively: Citrate <=> Isocitrate (R01324, EC 4.2.1.3). Catalysed by aconitate hydratase A / 2-methylisocitrate dehydratase: Slin_2025.
3. Isocitrate => 2-Oxoglutarate. Isocitrate + NADP+ <=> Oxalosuccinate + NADPH + H+ (R01899, EC 1.1.1.42). Catalysed by isocitrate dehydrogenase: Slin_3335, Slin_4313, Slin_4767. Then: Oxalosuccinate <=> 2-Oxoglutarate + CO2 (R00268, EC 1.1.1.42). Catalysed by isocitrate dehydrogenase: Slin_3335, Slin_4313, Slin_4767. Alternatively: Isocitrate + NADP+ <=> 2-Oxoglutarate + CO2 + NADPH + H+ (R00267, EC 1.1.1.42). Catalysed by isocitrate dehydrogenase: Slin_3335, Slin_4313, Slin_4767.
4. 2-Oxoglutarate + Enzyme N6-(lipoyl)lysine => [Dihydrolipoyllysine-residue succinyltransferase] S-succinyldihydrolipoyllysine. 2-Oxoglutarate + Thiamin diphosphate <=> 3-Carboxy-1-hydroxypropyl-ThPP + CO2 (R00621, EC 1.2.4.2). Catalysed by 2-oxoglutarate dehydrogenase E1 component: Slin_5027. Then: 3-Carboxy-1-hydroxypropyl-ThPP + Enzyme N6-(lipoyl)lysine <=> [Dihydrolipoyllysine-residue succinyltransferase] S-succinyldihydrolipoyllysine + Thiamin diphosphate (R03316, EC 1.2.4.2). Catalysed by 2-oxoglutarate dehydrogenase E1 component: Slin_5027. Alternatively: 2-Oxoglutarate + Enzyme N6-(lipoyl)lysine <=> [Dihydrolipoyllysine-residue succinyltransferase] S-succinyldihydrolipoyllysine + CO2 (R01700, EC 1.2.4.2). Catalysed by 2-oxoglutarate dehydrogenase E1 component: Slin_5027.
5. [Dihydrolipoyllysine-residue succinyltransferase] S-succinyldihydrolipoyllysine <=> Succinyl-CoA + Enzyme N6-(dihydrolipoyl)lysine. Succinyl-CoA + Enzyme N6-(dihydrolipoyl)lysine <=> CoA + [Dihydrolipoyllysine-residue succinyltransferase] S-succinyldihydrolipoyllysine (R02570, EC 2.3.1.61). Catalysed by 2-oxoglutarate dehydrogenase E2 component (dihydrolipoamide succinyltransferase): Slin_1356, Slin_5028.
6. Enzyme N6-(dihydrolipoyl)lysine <=> Enzyme N6-(lipoyl)lysine. Enzyme N6-(dihydrolipoyl)lysine + NAD+ <=> Enzyme N6-(lipoyl)lysine + NADH + H+ (R07618, EC 1.8.1.4). Catalysed by dihydrolipoyl dehydrogenase: Slin_5752, Slin_6035.
7. Succinyl-CoA <=> Succinate. ATP + Succinate + CoA <=> ADP + Orthophosphate + Succinyl-CoA (R00405, EC 6.2.1.5). Catalysed by succinyl-CoA synthetase alpha subunit: Slin_3229; succinyl-CoA synthetase beta subunit: Slin_0981.
8. Succinate <=> Fumarate. Quinone + Succinate <=> Hydroquinone + Fumarate (R02164, EC 1.3.5.1). Catalysed by succinate dehydrogenase flavoprotein subunit: Slin_5010; succinate dehydrogenase iron-sulfur subunit: Slin_5009, Slin_5294; succinate dehydrogenase cytochrome b subunit: Slin_5011.
9. Fumarate <=> (S)-Malate. (S)-Malate <=> Fumarate + H2O (R01082, EC 4.2.1.2). Catalysed by fumarate hydratase, class II: Slin_2694.
10. (S)-Malate => Oxaloacetate. (S)-Malate + NAD+ <=> Oxaloacetate + NADH + H+ (R00342, EC 1.1.1.37). Catalysed by malate dehydrogenase: Slin_4496. Alternatively: (S)-Malate + Quinone <=> Oxaloacetate + Hydroquinone (R00361, EC 1.1.5.4). Catalysed by malate dehydrogenase (quinone): Slin_2679.

[Reaction sequence 2]
1. Pyruvate + Thiamin diphosphate => 2-(alpha-Hydroxyethyl)thiamine diphosphate. Pyruvate + Thiamin diphosphate <=> 2-(alpha-Hydroxyethyl)thiamine diphosphate + CO2 (R00014, EC 1.2.4.1). Catalysed by pyruvate dehydrogenase E1 component subunit alpha: Slin_5509; pyruvate dehydrogenase E1 component subunit beta: Slin_5165.
2. 2-(alpha-Hydroxyethyl)thiamine diphosphate + Enzyme N6-(lipoyl)lysine <=> [Dihydrolipoyllysine-residue acetyltransferase] S-acetyldihydrolipoyllysine + Thiamin diphosphate (R03270, EC 1.2.4.1). Catalysed by pyruvate dehydrogenase E1 component subunit alpha: Slin_5509; pyruvate dehydrogenase E1 component subunit beta: Slin_5165.
3. [Dihydrolipoyllysine-residue acetyltransferase] S-acetyldihydrolipoyllysine <=> Acetyl-CoA + Enzyme N6-(dihydrolipoyl)lysine. Acetyl-CoA + Enzyme N6-(dihydrolipoyl)lysine <=> CoA + [Dihydrolipoyllysine-residue acetyltransferase] S-acetyldihydrolipoyllysine (R02569, EC 2.3.1.12). Catalysed by pyruvate dehydrogenase E2 component (dihydrolipoyllysine-residue acetyltransferase): Slin_0529.
- Alternative to steps 1-3: Pyruvate => Acetyl-CoA. Pyruvate + CoA + NAD+ <=> Acetyl-CoA + CO2 + NADH + H+ (R00209, EC 1.2.1.104). Catalysed by pyruvate dehydrogenase E1 component subunit alpha: Slin_5509; pyruvate dehydrogenase E1 component subunit beta: Slin_5165; dihydrolipoyl dehydrogenase: Slin_5752, Slin_6035; pyruvate dehydrogenase E2 component (dihydrolipoyllysine-residue acetyltransferase): Slin_0529.
4. Enzyme N6-(dihydrolipoyl)lysine <=> Enzyme N6-(lipoyl)lysine. Reaction R07618 (Slin_5752, Slin_6035), as in step 6 of reaction sequence 1.

[Further reactions]
- Pyruvate => Oxaloacetate. ATP + Pyruvate + HCO3- <=> ADP + Orthophosphate + Oxaloacetate (R00344, EC 6.4.1.1). Catalysed by pyruvate carboxylase: Slin_4454.

This pathway is Citrate cycle (TCA cycle) - Spirosoma linguale.
KEGG pathway sli00020
Class: Metabolism > Carbohydrate metabolism

[Modules complete in this genome]
- Citrate cycle, first carbon oxidation, oxaloacetate => 2-oxoglutarate (M00010)
- Citrate cycle, second carbon oxidation, 2-oxoglutarate => oxaloacetate (M00011)
- Citrate cycle (TCA cycle, Krebs cycle) (M00009)
- Pyruvate oxidation, pyruvate => acetyl-CoA (M00307)
